Photodynamic therapy-induced NF-kB survival signaling
Organism: Equus caballus. WikiPathways WP3617.
This pathway was inferred from Homo sapiens pathway WP3617.gpml (WP3617_r137121) with a 90.0% conversion rate.
Classified as: altered regulatory pathway; cancer

Photodynamic therapy may induce a pro-inflammatory and angiogenic response mediated by NF-κB.


Proteins on this pathway have targeted assays available via the CPTAC Assay Portal.

How the pathway is wired:
- (TNF, TNFRSF1A) leads to TRAF6
- TRAF6 leads to CHUK
- CHUK inhibits IKBKB
- IKBKB inhibits (NFKB1, RELA, REL, NFKB2, RELB)
- (NFKB1, RELA, REL, NFKB2, RELB) leads to (NFKB1, RELA, REL, NFKB2, RELB)
- (NFKB1, RELA, REL, NFKB2, RELB) leads to Proliferation (VEGFA, CCND1)
- (NFKB1, RELA, REL, NFKB2, RELB) leads to Inflammation (CSF2, CXCL8, IL6, IL1B, IL1A, IL2, TNF, PTGS2, ICAM1, VCAM1, CXCL2, CD40LG, SELE)
- (NFKB1, RELA, REL, NFKB2, RELB) leads to Angiogenesis (MMP12 (MMP3), MMP9, VEGFA, MMP2, MMP1, PTGS2)
- (NFKB1, RELA, REL, NFKB2, RELB) leads to Survival (PTGS2, CFLAR, BIRC2, BIRC5, BIRC3 (BIRC2), BCL2A1, BCL2L2)
- (ROS, Hypoxia) inhibits EGLN2
- (ROS, Hypoxia) leads to CHUK
- EGLN2 inhibits CHUK

Members (34): CSF2, CXCL8, IL6, IL1B, IL1A, IL2, VEGFA, CCND1, TNF, EGLN2, IKBKB, CHUK, NFKB1, RELA, REL, NFKB2, TRAF6, PTGS2, ICAM1, VCAM1, CXCL2, CD40LG, SELE, TNFRSF1A, RELB, CFLAR, BIRC2, BIRC5, BCL2A1, BCL2L2, MMP3, MMP9, MMP2, MMP1

Compounds: ROS (ChEBI 26523)

Diagram labels: Gene transcription
References:
- Weijer R et al. (2015) Low-power photodynamic therapy induces survival signaling in perihilar cholangiocarcinoma cells. BMC Cancer. PMID 26705830
- Broekgaarden M et al. (2015) Tumor cell survival pathways activated by photodynamic therapy: a molecular basis for pharmacological inhibition strategies. Cancer Metastasis Rev. PMID 26516076